Galactose metabolism in Photobacterium damselae subsp. damselae CIP 102761

Class: Carbohydrate metabolism. Proteins placed by automatic annotation (unreviewed entries).

Member: UDP-glucose--hexose-1-phosphate uridylyltransferase (EC 2.7.7.12). Genes: VDA_000960 (D0Z3F9)
  alpha-D-galactose 1-phosphate + UDP-alpha-D-glucose = alpha-D-glucose 1-phosphate + UDP-alpha-D-galactose [RHEA:13989]
Member: UDP-glucose 4-epimerase (EC 5.1.3.2). Genes: VDA_000658 (D0Z2K7), VDA_000961 (D0Z3G0)
  UDP-alpha-D-glucose = UDP-alpha-D-galactose [RHEA:22168]
